Chlorella Ohadii GEM (fayazsoleymani/c_ohadii_GEM): mycolate biosynthesis
Organism: Chlorella ohadii
5 reactions and 5 genes.
The model file names no subsystems; reactions are grouped by the subsystem or pathway that their identifiers have in BiGG, VMH, KEGG or MetaCyc, so a group may be only a fragment of its pathway.

- quercetin [cytoplasm] + S-adenosyl-L-methionine [cytoplasm] + 0.000922668 prot_KAI7840656.1 [0] → S-adenosyl-L-homocysteine [cytoplasm] + isorhamnetin [cytoplasm] + H+ [cytoplasm]. quercetin 3'-O-methyltransferase (EC 2.1.1.42), encoded by KAI7843197.1.
- 6-O-alpha-mycolyl-trehalose 6-phosphate + H2O → alpha, alpha'-trehalose 6-alpha-mycolate + phosphate in the cytoplasm. 6-O-mycolyl-trehalose-6-phosphatase;6-O-mycolyl-trehalose-6-phosphate phosphohydrolase (EC 3.1.3.12), encoded by KAI7845968.1.
- 4 (S)-methylmalonyl-CoA [mitochondrion] + 9 H+ [mitochondrion] + 4 NADPH [mitochondrion] + 4-nitrobenzoyl-CoA [mitochondrion] + malonyl-CoA [mitochondrion] + 3.49073e-05 prot_KAI7835508.1 [0] → demethylluteothin [mitochondrion] + 3 H2O [mitochondrion] + 4 NADP+ [mitochondrion] + 6 CoA [mitochondrion] + 5 CO2 [mitochondrion]. aureothin polyketide synthase (EC 2.3.1.289), encoded by KAI7840303.1.
- UDP-alpha-D-glucose + solasodine → solasodine 3-O-beta-D-glucoside + UDP + H+ in the cytoplasm. soladodine glucosyltransferase;solasodine 3-O-glucosyltransferase (EC 2.4.1.173), encoded by KAI7841768.1.
- 2',3'-O-methyl-rhamnosyl tetracyclic spinosyn pseudoaglycone + S-adenosyl-L-methionine → S-adenosyl-L-homocysteine + 2',3',4'-O-methyl-rhamnosyl tetracyclic spinosyn pseudoaglycone + H+ in the cytoplasm. rhamnose 4'-O-methyltransferase, encoded by KAI7846341.1.